# Phototransduction - fly - Gambusia affinis (western mosquitofish)
KEGG pathway gaf04745
Organism: Gambusia affinis (western mosquitofish) (Eukaryotes > Animals > Fishes > other Teleostei)
The steps and any description are KEGG's general ones. This genome's genes are matched to them by orthology.
Class: Organismal Systems > Sensory system

Interactions and regulation (reference wiring, genes placed by orthology)
- Key: -> activation, -| inhibition, => induced expression, =| repressed expression, --- binding, -+- dissociation, ..> indirect effect, -/- lost interaction, ... state change.
- calml4a group (calml4a, calm3a, 122825331 [CALM], 122846339 [CALM]) --- myo3a/myo3b
- myo3a/myo3b --- actb2 group (actb2, actb1, 122828554 [ACTB_G1], 122828783 [ACTB_G1])
- gng13b group (gng13b, 122828197 [GNAQ], 122846825 [GNAQ], 122829869 [GNG13]) -> plcb3 group (plcb3, plcb1l, plcb2, 122825001 [PLCB], 122842723 [PLCB])
- plcb3 group -> Diacylglycerol; D-myo-Inositol 1,4,5-trisphosphate
- Diacylglycerol -> prkcab/prkcaa
- prkcab/prkcaa -> trpc4b/122844495 [TRPC4] (phosphorylation)
- D-myo-Inositol 1,4,5-trisphosphate -> itpr1b/122833870 [ITPR1]
- Arachidonate -> trpc4b/122844495 [TRPC4]
- Calcium cation -> prkcab/prkcaa
- Calcium cation --- calml4a group
- Calcium cation ..> trpc4b/122844495 [TRPC4]

Genes
- grk3 (122846969): beta-adrenergic receptor kinase 2 [K00910; EC 2.7.11.15]
- calml4a (122821084): calmodulin-like protein 4a [K02183]
- 122825331: calmodulin-1 [K02183]
- calm3a (122833252): calmodulin 3a (phosphorylase kinase, delta) [K02183]
- 122846339: calmodulin-1 [K02183]
- prkcab (122822576): protein kinase C alpha type isoform X1 [K02677; EC 2.7.11.13]
- prkcaa (122829343): protein kinase C, alpha, a isoform X1 [K02677; EC 2.7.11.13]
- camk2b2 (122819288): calcium/calmodulin-dependent protein kinase type II subunit beta isoform X1 [K04515; EC 2.7.11.17]
- camk2d1 (122819998): calcium/calmodulin-dependent protein kinase type II delta 1 chain isoform X1 [K04515; EC 2.7.11.17]
- 122823381: calcium/calmodulin-dependent protein kinase type II subunit gamma isoform X1 [K04515; EC 2.7.11.17]
- camk2b1 (122828221): calcium/calmodulin-dependent protein kinase (CaM kinase) II beta 1 isoform X1 [K04515; EC 2.7.11.17]
- camk2d2 (122828909): calcium/calmodulin-dependent protein kinase type II delta 2 chain isoform X1 [K04515; EC 2.7.11.17]
- camk2g2 (122842113): calcium/calmodulin-dependent protein kinase type II subunit gamma isoform X1 [K04515; EC 2.7.11.17]
- camk2a (122844803): calcium/calmodulin-dependent protein kinase type II subunit alpha [K04515; EC 2.7.11.17]
- gng13b (122821409): guanine nucleotide-binding protein G(I)/G(S)/G(O) subunit gamma-13b [K04547]
- 122829869: guanine nucleotide-binding protein G(I)/G(S)/G(O) subunit gamma-13-like [K04547]
- 122828197: guanine nucleotide-binding protein G(q) subunit alpha isoform X1 [K04634]
- 122846825: guanine nucleotide-binding protein G(q) subunit alpha-like [K04634]
- itpr1b (122833721): inositol 1,4,5-trisphosphate receptor type 1 isoform X1 [K04958]
- 122833870: inositol 1,4,5-trisphosphate receptor type 1-like isoform X1 [K04958]
- trpc4b (122832093): transient receptor potential cation channel subfamily C member 4 [K04967]
- 122844495: transient receptor potential cation channel subfamily C member 4 [K04967]
- actb2 (122822212): actin, cytoplasmic 2 [K05692]
- 122828554: actin, cytoplasmic 1-like [K05692]
- 122828783: actin, cytoplasmic 1-like [K05692]
- actb1 (122828983): actin, cytoplasmic 1 [K05692]
- plcb3 (122820302): 1-phosphatidylinositol 4,5-bisphosphate phosphodiesterase beta-3 [K05858; EC 3.1.4.11]
- 122825001: 1-phosphatidylinositol 4,5-bisphosphate phosphodiesterase beta-4-like isoform X1 [K05858; EC 3.1.4.11]
- plcb1l (122825010): 1-phosphatidylinositol 4,5-bisphosphate phosphodiesterase beta-1 [K05858; EC 3.1.4.11]
- 122842723: 1-phosphatidylinositol 4,5-bisphosphate phosphodiesterase beta-1-like [K05858; EC 3.1.4.11]
- plcb2 (122846559): 1-phosphatidylinositol 4,5-bisphosphate phosphodiesterase beta-2 [K05858; EC 3.1.4.11]
- myo3a (122824656): myosin-IIIa [K08834; EC 2.7.11.1]
- myo3b (122839664): myosin-IIIb isoform X1 [K08834; EC 2.7.11.1]
- dagla (122821873): diacylglycerol lipase-alpha isoform X1 [K13806; EC 3.1.1.116]
- daglb (122823128): diacylglycerol lipase-beta [K13806; EC 3.1.1.116]
- ppef1 (122823017): serine/threonine-protein phosphatase with EF-hands 1 isoform X1 [K13807; EC 3.1.3.16]
- ppef2a (122828867): serine/threonine-protein phosphatase with EF-hands 2 isoform X1 [K13807; EC 3.1.3.16]
- 122846851: serine/threonine-protein phosphatase with EF-hands 2-like isoform X1 [K13807; EC 3.1.3.16]
